Enterococcus faecalis 18-243
============================

Carbohydrate-active enzymes of this genome, by CAZy family (locus or protein name [GenBank protein]).
Taxonomy ID: 1351
Lineage: cellular organisms; Bacteria; Bacillati; Bacillota; Bacilli; Lactobacillales; Enterococcaceae; Enterococcus
Glycoside Hydrolases (GH) in 48 proteins; GlycosylTransferases (GT) in 23 proteins; Polysaccharide Lyases (PL) in 2 proteins; Carbohydrate Esterases (CE) in 4 proteins; Auxiliary Activitys (AA) in 2 proteins; Carbohydrate-Binding Modules (CBM) in 9 proteins

GH1 (8): I8F59_11495 [QVW72883.1]; I8F59_01160 [QVW73671.1]; I8F59_07300 [QVW74780.1]; I8F59_01250 (GenA) [QVW73689.1]; I8F59_04440 [QVW74262.1]; I8F59_01155 [QVW73670.1]; I8F59_02115 (LacG) [QVW73843.1]; I8F59_05840 [QVW74505.1]
GH2 (1): I8F59_12100 (EbgA) [QVW73000.1]
GH3 (1): I8F59_05815 [QVW74501.1]
GH4 (1): I8F59_06695 [QVW74666.1]
GH13 (3): I8F59_06390 [QVW74605.1]; I8F59_07280 [QVW74777.1]; I8F59_06385 [QVW74604.1]
GH18 (2): I8F59_12550 [QVW73087.1]; I8F59_01330 [QVW73704.1]
GH18+GH20 (1): I8F59_00505 [QVW73571.1]
GH23 (3): I8F59_11940 [QVW72970.1]; I8F59_06895 [QVW74702.1]; I8F59_08490 [QVW72328.1]
GH25 (1): I8F59_09550 [QVW72523.1]
GH25+CBM50+CBM50 (3): I8F59_05155 [QVW74376.1]; I8F59_09710 [QVW72555.1]; I8F59_09025 [QVW72424.1]
GH32 (1): I8F59_07285 [QVW74863.1]
GH35 (1): I8F59_08245 [QVW72287.1]
GH38 (1): I8F59_07780 [QVW72199.1]
GH63 (1): I8F59_00315 (YgjK) [QVW73539.1]
GH65 (2): I8F59_04090 [QVW74201.1]; I8F59_13850 [QVW73327.1]
GH73 (4): I8F59_00930 [QVW73655.1]; I8F59_11630 [QVW72910.1]; I8F59_09700 [QVW72553.1]; I8F59_10160 [QVW72637.1]
GH73+CBM50 (1): I8F59_07200 [QVW74762.1]
GH73+CBM50+CBM50+CBM50+CBM50+CBM50+CBM50 (1): I8F59_03385 [QVW74070.1]
GH92 (1): I8F59_10045 [QVW72616.1]
GH94 (1): I8F59_05820 [QVW74502.1]
GH101 (1): I8F59_08220 [QVW72282.1]
GH105 (1): I8F59_01640 [QVW73763.1]
GH125 (1): I8F59_07785 [QVW72200.1]
GH126 (1): I8F59_03735 [QVW74134.1]
GH170 (3): I8F59_06965 [QVW74715.1]; I8F59_03510 [QVW74093.1]; I8F59_10960 [QVW72781.1]
GHnc (1): I8F59_15055 [QVW75007.1]
GT2 (9): I8F59_12780 [QVW73123.1]; I8F59_03755 [QVW74136.1]; I8F59_01935 [QVW73812.1]; I8F59_09635 [QVW72540.1]; I8F59_09560 [QVW72525.1]; I8F59_09645 [QVW72542.1]; I8F59_09535 [QVW72520.1]; I8F59_09585 [QVW72530.1]; I8F59_09610 [QVW72535.1]
GT2+GT2 (1): I8F59_09580 [QVW72529.1]
GT4 (2): I8F59_12675 [QVW74901.1]; I8F59_12680 [QVW73110.1]
GT8 (2): I8F59_08270 [QVW72292.1]; I8F59_08275 [QVW72293.1]
GT28 (1): I8F59_04300 (MurG) [QVW74240.1]
GT51 (3): I8F59_02795 [QVW73959.1]; I8F59_05400 [QVW74421.1]; I8F59_07935 [QVW72229.1]
GT119 (4): I8F59_11060 [QVW72799.1]; I8F59_06100 [QVW74553.1]; I8F59_11220 [QVW72831.1]; I8F59_06105 [QVW74554.1]
GTnc (1): I8F59_09640 [QVW72541.1]
PL12 (1): I8F59_02530 [QVW73908.1]
CE4 (1): I8F59_08325 [QVW72301.1]
CE7 (1): I8F59_05805 [QVW74499.1]
CE9 (2): I8F59_06185 (NagA) [QVW74567.1]; I8F59_13340 (NagA) [QVW73230.1]
AA10 (2): I8F59_01335 [QVW73705.1]; I8F59_14260 [QVW73405.1]
CBM32+PL8 (1): I8F59_13255 [QVW73213.1]
CBM34+GH13 (1): I8F59_06380 [QVW74603.1]
CBM50 (2): I8F59_01705 [QVW73775.1]; I8F59_07020 [QVW74726.1]